One subsystem of AGORA2 Helicobacter fennelliae MRY12 0050, a genome-scale metabolic model of Helicobacter fennelliae MRY12 0050, version 2.01: 11 reactions and 10 genes.
Reactions are grouped by the subsystem they have in other AGORA2 strains.

1. 3-deoxy-D-arabino-heptulosonate 7-phosphate synthetase, EC 4.1.2.15
   D-Erythrose 4-phosphate + Water + Phosphoenolpyruvate => 2-Dehydro-3-deoxy-D-arabino-heptonate 7-phosphate + hydrogenphosphate  (cytoplasm)
   Genes: HFN_RS00875 and unknown genes

2. 3-dehydroquinate synthase, EC 4.2.3.4
   2-Dehydro-3-deoxy-D-arabino-heptonate 7-phosphate => 3-Dehydroquinate + hydrogenphosphate  (cytoplasm)
   Genes: HFN_RS04410

3. 3-dehydroquinate dehydratase, irreversible, EC 4.2.1.10
   3-Dehydroquinate => 3-Dehydroshikimate + Water  (cytoplasm)
   Genes: HFN_RS01195

4. shikimate dehydrogenase, EC 1.1.1.25
   3-Dehydroshikimate + proton + Nicotinamide adenine dinucleotide phosphate - reduced <=> Nicotinamide adenine dinucleotide phosphate + Shikimate  (cytoplasm)
   Genes: HFN_RS09435

5. shikimate kinase, EC 2.7.1.71
   ATP + Shikimate => ADP + proton + Shikimate 5-phosphate  (cytoplasm)
   Genes: HFN_RS08295

6. 3-phosphoshikimate 1-carboxyvinyltransferase, EC 2.5.1.19
   Phosphoenolpyruvate + Shikimate 5-phosphate <=> 5-O-(1-Carboxyvinyl)-3-phosphoshikimate + hydrogenphosphate  (cytoplasm)
   Genes: HFN_RS06325

7. chorismate synthase, EC 4.2.3.5
   5-O-(1-Carboxyvinyl)-3-phosphoshikimate => chorismate + hydrogenphosphate  (cytoplasm)
   Genes: HFN_RS08005

8. chorismate mutase, EC 5.4.99.5
   chorismate => Prephenate  (cytoplasm)

9. L-arogenate:2-oxoglutarate aminotransferase, EC 2.6.1.57
   L-Arogenate + Oxaloacetate <=> L-aspartate + Prephenate  (cytoplasm)
   Genes: HFN_RS07490

10. prephenate dehydratase, EC 4.2.1.51
   proton + Prephenate => Carbon dioxide + Water + keto-phenylpyruvate  (cytoplasm)
   Genes: HFN_RS06035

11. Phenylalanine Transaminase, EC 2.6.1.1, 2.6.1.42, 2.6.1.5, 2.6.1.57, 2.6.1.58, 2.6.1.9
   2-Oxoglutarate + L-phenylalanine <=> L-glutamate + keto-phenylpyruvate  (cytoplasm)
   Genes: (HFN_RS07490 or HFN_RS11370) and HFN_RS07490

Subsystem: Phenylalanine metabolism